Organism: Streptomyces olivochromogenes. Proteins placed by automatic annotation (unreviewed entries).

Member: glutamate--cysteine ligase (EC 6.3.2.2). Genes: egtA (SO3561_00772, A0A250V5B9)
  L-cysteine + L-glutamate + ATP = gamma-L-glutamyl-L-cysteine + ADP + phosphate + H(+) [RHEA:13285]
Member: L-histidine N(alpha)-methyltransferase (EC 2.1.1.44). Genes: egtD (SO3561_00769, A0A250V516)
  L-histidine + 3 S-adenosyl-L-methionine = hercynine + 3 S-adenosyl-L-homocysteine + 3 H(+) [RHEA:38471]
Member: gamma-glutamyl hercynylcysteine S-oxide synthase (EC 1.14.99.50). Genes: egtB (SO3561_00771, A0A250V534)
  gamma-L-glutamyl-L-cysteine + hercynine + O2 = gamma-L-glutamyl-hercynylcysteine S-oxide + H2O [RHEA:42672]
Member: gamma-glutamyl hercynylcysteine S-oxide hydrolase (EC 3.5.1.118). Genes: egtC (SO3561_00770, A0A250V5B1)
  gamma-L-glutamyl-hercynylcysteine S-oxide + H2O = S-(hercyn-2-yl)-L-cysteine S-oxide + L-glutamate [RHEA:42684]

Pathway: ergothioneine biosynthesis (amino-acid biosynthesis) in Streptomyces olivochromogenes.
